Organism: Acidiphilium multivorum AIU301. Proteins placed by automatic annotation (unreviewed entries).

Sub-pathway: malonyl-CoA from acetyl-CoA
Step 1 of 1: biotin carboxylase (EC 6.3.4.14). Genes: accC (ACMV_27050, F0J3A6)
  N(6)-biotinyl-L-lysyl-[protein] + hydrogencarbonate + ATP = N(6)-carboxybiotinyl-L-lysyl-[protein] + ADP + phosphate + H(+) [RHEA:13501]
Step 1 of 1: acetyl-CoA carboxytransferase (EC 2.1.3.15). Genes: accD (ACMV_10680, F0IX05), accA (ACMV_24370, F0J1P1)
  N(6)-carboxybiotinyl-L-lysyl-[protein] + acetyl-CoA = N(6)-biotinyl-L-lysyl-[protein] + malonyl-CoA [RHEA:54728]

Pathway: malonyl-CoA biosynthesis (lipid metabolism) in Acidiphilium multivorum AIU301.
